Organism: Brassica rapa
Source: MapMan bin assignment (PLAZA 5.0)

COG complex (20):
BraA01t01551Z, BraA02t04916Z, BraA02t05109Z, BraA02t06300Z, BraA02t08770Z, BraA03t09873Z, BraA03t10094Z, BraA03t10204Z, BraA03t12339Z, BraA03t14107Z, BraA03t14627Z, BraA05t21723Z, BraA07t31074Z, BraA07t31487Z, BraA09t38996Z, BraA10t42999Z, BraA10t43002Z, BraA10t43007Z, BraA10t43010Z, BraA10t44342Z

DSL1 complex (6):
BraA03t11112Z, BraA05t19323Z, BraA05t20212Z, BraA06t23751Z, BraA06t25074Z, BraA06t26437Z

MapMan bin: Vesicle trafficking > Golgi-ER retrograde trafficking > vesicle tethering
Identifier: 22.2.3
Parent bin: Vesicle trafficking > Golgi-ER retrograde trafficking
Child terms with annotated genes: Vesicle trafficking > Golgi-ER retrograde trafficking > vesicle tethering > COG tethering complex (20); Vesicle trafficking > Golgi-ER retrograde trafficking > vesicle tethering > DSL1 tethering complex (6)
